L-isoleucine biosynthesis in Afipia massiliensis

Class: Amino-acid biosynthesis. Proteins placed by automatic annotation (unreviewed entries).

Sub-pathway: 2-oxobutanoate from pyruvate
Step 1 of 3: (R)-citramalate synthase (EC 2.3.3.21). Genes: YH63_020385 (A0A4U6BSN4)
  pyruvate + acetyl-CoA + H2O = (3R)-citramalate + CoA + H(+) [RHEA:19045]

Sub-pathway: L-isoleucine from 2-oxobutanoate
Step 1 of 4: acetolactate synthase (EC 2.2.1.6). Genes: ilvN (YH63_012935, A0A4U6BTG8), YH63_012930 (A0A4V6BE45)
  2 pyruvate + H(+) = (2S)-2-acetolactate + CO2 [RHEA:25249]
Step 2 of 4: ketol-acid reductoisomerase (NADP(+)) (EC 1.1.1.86); ketol-acid reductoisomerase [NAD(P)(+)] (EC 1.1.1.383). Genes: ilvC (YH63_012950, A0A4U6BPB5)
  (2R)-2,3-dihydroxy-3-methylbutanoate + NADP(+) = (2S)-2-acetolactate + NADPH + H(+) [RHEA:22068]
  (2R,3R)-2,3-dihydroxy-3-methylpentanoate + NADP(+) = (S)-2-ethyl-2-hydroxy-3-oxobutanoate + NADPH + H(+) [RHEA:13493]
Step 3 of 4: dihydroxy-acid dehydratase (EC 4.2.1.9). Genes: ilvD (YH63_017010, A0A4U6BVS2)
  (2R)-2,3-dihydroxy-3-methylbutanoate = 3-methyl-2-oxobutanoate + H2O [RHEA:24809]
  (2R,3R)-2,3-dihydroxy-3-methylpentanoate = (S)-3-methyl-2-oxopentanoate + H2O [RHEA:27694]
Step 3 of 4: dihydroxy-acid dehydratase (EC 4.2.1.9). Genes: ilvD (YH63_019260, A0A4U6BW27)
  (2R,3R)-2,3-dihydroxy-3-methylpentanoate = (S)-3-methyl-2-oxopentanoate + H2O [RHEA:27694]
  (2R)-2,3-dihydroxy-3-methylbutanoate = 3-methyl-2-oxobutanoate + H2O [RHEA:24809]
Step 4 of 4: branched-chain-amino-acid transaminase (EC 2.6.1.42). Genes: YH63_011185 (A0A4U6BNH4)
  L-leucine + 2-oxoglutarate = 4-methyl-2-oxopentanoate + L-glutamate [RHEA:18321]
  L-isoleucine + 2-oxoglutarate = (S)-3-methyl-2-oxopentanoate + L-glutamate [RHEA:24801]
  L-valine + 2-oxoglutarate = 3-methyl-2-oxobutanoate + L-glutamate [RHEA:24813]
